A KEGG organism pathway
Organism: Thiobacillus sedimenti (Prokaryotes > Bacteria > Betaproteobacteria > Thiobacillus)
Genes are placed on KEGG's reference pathway by orthology. The organism may not use every step.
Only part of this genome's gene assignments is listed here.

[Genes]
pnp (VA613_03810): polyribonucleotide nucleotidyltransferase [K00962; EC 2.7.7.8]
ruvC (VA613_12095): crossover junction endodeoxyribonuclease RuvC [K01159; EC 3.1.21.10]
dnaB (VA613_11510): replicative DNA helicase [K02314; EC 5.6.2.3]
dnaG (VA613_12710): DNA primase [K02316; EC 2.7.7.101]
polA (VA613_13075): DNA polymerase I [K02335; EC 2.7.7.7]
dnaE (VA613_04410): DNA polymerase III subunit alpha [K02337; EC 2.7.7.7]
dnaN (VA613_00010): DNA polymerase III subunit beta [K02338; EC 2.7.7.7]
holA (VA613_13025): DNA polymerase III subunit delta [K02340; EC 2.7.7.7]
holB (VA613_05540): DNA polymerase III subunit delta' [K02341; EC 2.7.7.7]
VA613_00520: 3'-5' exonuclease [K02342; EC 2.7.7.7]
dnaX (VA613_02935): DNA polymerase III subunit gamma/tau [K02343; EC 2.7.7.7]
priB (VA613_11525): primosomal replication protein N [K02686]
ssb (VA613_02500): single-strand DNA-binding protein [K03111]
ruvB (VA613_12075): holliday junction DNA helicase RuvB [K03551; EC 5.6.2.4]
recA (VA613_12000): recombination protein RecA [K03553]
recX (VA613_12005): regulatory protein [K03565]
recO (VA613_11425): DNA repair protein RecO (recombination protein O) [K03584]
recN (VA613_11135): DNA repair protein RecN (Recombination protein N) [K03631]
recQ (VA613_04640): ATP-dependent DNA helicase RecQ [K03654; EC 5.6.2.4]
recG (VA613_02705): ATP-dependent DNA helicase RecG [K03655; EC 5.6.2.4]
VA613_13055: UvrD-helicase domain-containing protein [K03657; EC 5.6.2.4]
recJ (VA613_09880): single-stranded-DNA-specific exonuclease [K07462; EC 3.1.-.-]

Name of this pathway: Homologous recombination - Thiobacillus sedimenti
KEGG pathway tsw03440
Class: Genetic Information Processing > Replication and repair
